phosphatidylcholine acyl editing

Organism: Nelumbo nucifera
Source: SacredlotusCyc enzyme list, placed on PMN pathways by enzyme name (computationally predicted pathway/genome database)

Steps:
1. a phosphatidylcholine + H2O => a 1-lysophosphatidylcholine + a fatty acid + H+ (EC 3.1.1.32; PHOSPHOLIPASE-A1-RXN)
   enzyme: phospholipase A1, encoded by LOC104609553, LOC104598417, LOC104609801, LOC104598692, LOC104610502, LOC104610503, LOC104586691, LOC104610890, LOC104610980, LOC104611567, LOC104600473, LOC104587480, LOC104612126, LOC104587603, LOC104612439, LOC104613089, LOC104613090, LOC104613091, LOC104613393, LOC104589197, LOC104589494, LOC104588410, LOC104588787, LOC104604684, LOC104589370, LOC104586128, LOC104589956, LOC104606364, LOC104596738
2. a phosphatidylcholine + H2O => a 2-lysophosphatidylcholine + a fatty acid + H+ (EC 3.1.1.4; PHOSPHOLIPASE-A2-RXN)
   enzyme: phosphatidylcholine sn-2 acylhydrolase, encoded by LOC104598322, LOC104586691, LOC104611351, LOC104600473, LOC104612078, LOC104587480, LOC104601566, LOC104601567, LOC104602630, LOC104594840, LOC104604414, LOC109115293, LOC104604684, LOC104609707, LOC104605786, LOC104605794, LOC104605807, LOC104605818, LOC104596496, LOC104596738, LOC104606918, LOC104608819
3. a phosphatidylcholine + coenzyme A <=> an acyl-CoA + a 2-lysophosphatidylcholine (EC 2.3.1.23; 2.3.1.23-RXN)
   enzyme: 1-acylglycerophosphocholine O-acyltransferase, encoded by LOC104612706, LOC104603848, LOC104596170, LOC104606156
   follows step 1
4. a long-chain fatty acid + coenzyme A + ATP => a long-chain fatty acyl-CoA + diphosphate + AMP (EC 6.2.1.3; RXN-7904)
   enzyme: Very long-chain acyl-CoA synthetase, encoded by LOC104587046, LOC104600350, LOC104600370, LOC104612087, LOC104612676, LOC104596495, LOC104595150, LOC104603996, LOC104605020, LOC104595813, LOC104607053, LOC104585846
   follows step 2, 1

Genes (62): LOC104609553, LOC104598417, LOC104609801, LOC104598692, LOC104610502, LOC104610503, LOC104586691, LOC104610890, LOC104610980, LOC104611567, LOC104600473, LOC104587480, LOC104612126, LOC104587603, LOC104612439, LOC104613089, LOC104613090, LOC104613091, LOC104613393, LOC104589197, LOC104589494, LOC104588410, LOC104588787, LOC104604684, LOC104589370, LOC104586128, LOC104589956, LOC104606364, LOC104596738, LOC104598322, LOC104611351, LOC104612078, LOC104601566, LOC104601567, LOC104602630, LOC104594840, LOC104604414, LOC109115293, LOC104609707, LOC104605786, LOC104605794, LOC104605807, LOC104605818, LOC104596496, LOC104606918, LOC104608819, LOC104612706, LOC104603848, LOC104596170, LOC104606156, LOC104587046, LOC104600350, LOC104600370, LOC104612087, LOC104612676, LOC104596495, LOC104595150, LOC104603996, LOC104605020, LOC104595813, LOC104607053, LOC104585846

Identifier: PWY-6803
Pathway class: Fatty Acid and Lipid Biosynthesis
Linked pathways: a long-chain fatty acyl-CoA -> diacylglycerol and triacylglycerol biosynthesis; an acyl-CoA -> diacylglycerol and triacylglycerol biosynthesis
Evidence in the reference record: computational

Summary (from the reference record of this pathway):
Triacyglycerols (TAG) from vegetable oils are a major source of essential fatty acids in human diet, namely polyunsaturated fatty acids (PUFA) linoleate (18:2) and linolenate (18:3). In oilseeds, TAG is synthesized via the Kennedy pathway, where the precursor diacylglycerol (DAG) is de novo synthesized from glycerol-3-phosphate. In addition to the Kennedy pathway, there are several other paths supplying DAG for TAG biosynthesis during seed development in plants [PMID 19329563]. They involve a reverse activity of CDP-choline:1,2-diacylglycerol cholinephosphotransferas, and/or a novel enzyme phosphatidylcholine:diacylglycerol cholinephosphotransferase. Since further desaturation of 18:1 to form 18:2 and 18:3 occurs mainly in phosphatidylcholine (PC), these alternative paths can provide PC-derived DAG species which are enriched in PUFA for TAG synthesis. Further more, an acyl editing (acyl exchange) mechanism also exists that can further enrich PUFA in oilseed TAG [PMID 19329563]. Acyl exchange between acyl-CoA and PC has been detected in a number of plant species including microsomal preparations of developing safflower cotyledons [PMID 6497849] and developing soybean embryos [PMID 19329563]. Further experiments are required to reveal whether a reverse activity of acyl-CoA:lysophosphatidylcholine acyltransferase (LPCAT, 2.3.1.23) or a phospholipase A (3.1.1.4, 3.1.1.32), or both are involved in acyl-CoA and lysophosphatidylcholine generation [PMID 19329563]. In either case, PC-derived acyl-CoAs, which are rich in PUFA, can feed into the Kennedy pathway for TAG synthesis. Lysophosphatidylcholines can be converted back to PC to replenish the PC pool by the forward reaction of 2.3.1.23. In addition, in the forward reaction de novo synthesized acyl-CoAs can be incorporated into PC.
